MapMan bin: Nucleotide metabolism > purines > extracellular ATP > nucleoside hydrolase (NSH3)
Species: Allium sativum
Database: MapMan bin assignment (PLAZA 5.0)
Identifier: 6.1.6.4
Parent bin: Nucleotide metabolism > purines > extracellular ATP

Genes assigned to this bin (1):
- Asa6G02316
